Protein biosynthesis > translation elongation
Chara braunii, MapMan bin assignment (PLAZA 5.0)

Identifier: 17.5
Parent bin: Protein biosynthesis
Child terms with annotated genes: Protein biosynthesis > translation elongation > eEF1 aminoacyl-tRNA binding factor activity (8); Protein biosynthesis > translation elongation > eEF2 mRNA-translocation factor activity (9); Protein biosynthesis > translation elongation > eEF5 poly-P/G elongation factor activity (3)

Protein biosynthesis > translation elongation > eEF1 aminoacyl-tRNA binding factor activity (8):
CBR_g19903, CBR_g19905, CBR_g19907, CBR_g40451, CBR_g41262, CBR_g5750, CBR_g63129, EF-1alpha

Protein biosynthesis > translation elongation > eEF2 mRNA-translocation factor activity (9):
CBR_g17567 CBR_g24288 CBR_g26331 CBR_g3068 CBR_g3613 CBR_g39210 CBR_g41468 CBR_g57047 CBR_g8750

Protein biosynthesis > translation elongation > eEF5 poly-P/G elongation factor activity (3):
CBR_g31495, CBR_g46193, CBR_g4453
